# Pantothenate and CoA biosynthesis - Pandoraea pnomenusa RB38
KEGG pathway ppno00770
Organism: Pandoraea pnomenusa RB38 (Prokaryotes > Bacteria > Betaproteobacteria > Pandoraea)
Derived from the reference map by orthology, which does not show that the pathway is active here.
Class: Metabolism > Metabolism of cofactors and vitamins

## Pantothenate biosynthesis, valine/L-aspartate => pantothenate (module M00119, complete in this genome)
1. L-Valine <=> 3-Methyl-2-oxobutanoic acid. L-Valine + 2-Oxoglutarate <=> 3-Methyl-2-oxobutanoic acid + L-Glutamate (R01214, EC 2.6.1.42). Catalysed by branched-chain amino acid aminotransferase: DA70_13235.
2. 3-Methyl-2-oxobutanoic acid => 2-Dehydropantoate. 5,10-Methylenetetrahydrofolate + 3-Methyl-2-oxobutanoic acid + H2O <=> Tetrahydrofolate + 2-Dehydropantoate (R01226, EC 2.1.2.11). Catalysed by 3-methyl-2-oxobutanoate hydroxymethyltransferase: panB (DA70_21100).
3. 2-Dehydropantoate <=> (R)-Pantoate. (R)-Pantoate + NADP+ <=> 2-Dehydropantoate + NADPH + H+ (R02472, EC 1.1.1.169). Catalysed by 2-dehydropantoate 2-reductase: DA70_08460, DA70_13325, DA70_17775, DA70_20655.
4. New starting compound: L-Aspartate => beta-Alanine. L-Aspartate <=> beta-Alanine + CO2 (R00489, EC 4.1.1.11). Catalysed by aspartate 1-decarboxylase: DA70_10030.
5. (R)-Pantoate + beta-Alanine => Pantothenate. ATP + (R)-Pantoate + beta-Alanine <=> AMP + Diphosphate + Pantothenate (R02473, EC 6.3.2.1). Catalysed by pantoate--beta-alanine ligase: DA70_10025.

## Coenzyme A biosynthesis, pantothenate => CoA (module M00120, complete in this genome)
1. Pantothenate => D-4'-Phosphopantothenate. ATP + Pantothenate <=> ADP + D-4'-Phosphopantothenate (R03018, EC 2.7.1.33). Catalysed by type III pantothenate kinase: DA70_14125.
2. D-4'-Phosphopantothenate => (R)-4'-Phosphopantothenoyl-L-cysteine. CTP + D-4'-Phosphopantothenate + L-Cysteine <=> CMP + Diphosphate + (R)-4'-Phosphopantothenoyl-L-cysteine (R04231, EC 6.3.2.5). Catalysed by phosphopantothenoylcysteine decarboxylase / phosphopantothenate---cysteine ligase: DA70_21415.
3. (R)-4'-Phosphopantothenoyl-L-cysteine => Pantetheine 4'-phosphate. (R)-4'-Phosphopantothenoyl-L-cysteine <=> Pantetheine 4'-phosphate + CO2 (R03269, EC 4.1.1.36). Catalysed by phosphopantothenoylcysteine decarboxylase / phosphopantothenate---cysteine ligase: DA70_21415.
4. Pantetheine 4'-phosphate <=> Dephospho-CoA. ATP + Pantetheine 4'-phosphate <=> Diphosphate + Dephospho-CoA (R03035, EC 2.7.7.3). Catalysed by pantetheine-phosphate adenylyltransferase: DA70_13670.
5. Dephospho-CoA => CoA. ATP + Dephospho-CoA <=> ADP + CoA (R00130, EC 2.7.1.24). Catalysed by dephospho-CoA kinase: DA70_19065.

## Further reactions
* 3-Aminopropanal => beta-Alanine. 3-Aminopropanal + NAD+ + H2O <=> beta-Alanine + NADH + H+ (R00904, EC 1.2.1.3). Catalysed by aldehyde dehydrogenase (NAD+): DA70_05010, DA70_09905, DA70_23920.
* CoA + Apo-[acyl-carrier protein] => Acyl-carrier protein + Adenosine 3',5'-bisphosphate. CoA + Apo-[acyl-carrier protein] <=> Adenosine 3',5'-bisphosphate + Acyl-carrier protein (R01625, EC 2.7.8.7). Catalysed by holo-[acyl-carrier protein] synthase: DA70_20585.
* Pyruvate => (S)-2-Acetolactate. (S)-2-Acetolactate + CO2 <=> 2 Pyruvate (R00226, EC 2.2.1.6). Catalysed by acetolactate synthase I/II/III large subunit: DA70_01720, DA70_03060, DA70_09150, DA70_10550; acetolactate synthase I/III small subunit: DA70_01725.
* (S)-2-Acetolactate => (R)-2,3-Dihydroxy-3-methylbutanoate. (R)-2,3-Dihydroxy-3-methylbutanoate + NADP+ <=> (S)-2-Acetolactate + NADPH + H+ (R04439, EC 1.1.1.86). Catalysed by ketol-acid reductoisomerase: DA70_01730.
* (R)-2,3-Dihydroxy-3-methylbutanoate => 3-Methyl-2-oxobutanoic acid. (R)-2,3-Dihydroxy-3-methylbutanoate <=> 3-Methyl-2-oxobutanoic acid + H2O (R04441, EC 4.2.1.9). Catalysed by dihydroxy-acid dehydratase: DA70_01010, DA70_10315, DA70_10320.
* 5,6-Dihydrouracil => 3-Ureidopropionate. 5,6-Dihydrouracil + H2O <=> 3-Ureidopropionate (R02269, EC 3.5.2.2). Catalysed by dihydropyrimidinase: DA70_08935, DA70_12550, DA70_22305.
* 3-Ureidopropionate => beta-Alanine. 3-Ureidopropionate + H2O <=> beta-Alanine + CO2 + Ammonia (R00905, EC 3.5.1.6). Catalysed by beta-ureidopropionase / N-carbamoyl-L-amino-acid hydrolase: DA70_01350, DA70_07845, DA70_13285, DA70_15765.
* Pantetheine => Pantetheine 4'-phosphate. ATP + Pantetheine <=> ADP + Pantetheine 4'-phosphate (R02971, EC 2.7.1.33). Catalysed by type III pantothenate kinase: DA70_14125.
* N-((R)-Pantothenoyl)-L-cysteine => (R)-4'-Phosphopantothenoyl-L-cysteine. ATP + N-((R)-Pantothenoyl)-L-cysteine <=> ADP + (R)-4'-Phosphopantothenoyl-L-cysteine (R04391, EC 2.7.1.33). Catalysed by type III pantothenate kinase: DA70_14125.

## Modules complete in this genome
* Valine/isoleucine biosynthesis, pyruvate => valine / 2-oxobutanoate => isoleucine (M00019)
* Pantothenate biosynthesis, valine/L-aspartate => pantothenate (M00119)
* Coenzyme A biosynthesis, pantothenate => CoA (M00120)
